White fat cell differentiation
Canis familiaris pathway, WikiPathways WP4149
This pathway was inferred from Mus musculus pathway WP2872 (rev 90848)] with a 100.0% conversion rate.
Classified as: signaling pathway; white fat cell

The transcription factors involved in white fat cell differentiation are shown, specifically their pattern of activity from the preadipocyte to the adipocyte (fat cells) stage. Adipose tissue, composed of white and brown adipose tissue, is composed of adipocytes. This pathway is primarily studied to understand factors that contribute to obesity and diabetes. Transcriptional and hormonal regulators of adipocyte formation are indicated.

Interactions:
- RORA inhibits CEBPB
- RORA -- PPARG
- CEBPB inhibits WNT10B
- CEBPB leads to CEBPA
- CEBPB -- CEBPD + KLF5 + EBF1
- CEBPB leads to PPARG
- WNT10B leads to CTNNA1 (dashed line)
- CTNNA1 leads to NR2F2
- NR2F2 <-> GATA2 (this step inhibits TLE3)
- CEBPA leads to Differentiated adipocyte
- CEBPA <-> PPARG
- PPARG leads to Differentiated adipocyte
- PPARG <-> NR1H3
- NR1H3 leads to SREBF1
- SREBF1 leads to PPARG
- RARA inhibits CEBPB
- MECOM leads to PPARG
- GATA3 -- NR2F2 (this step inhibits CEBPA)
- TCF7L1 leads to PPARG
- cAMP leads to KLF4
- cAMP leads to CREB1 (dashed line)
- KLF4 <-> EGR2
- KLF4 leads to CEBPB
- EGR2 leads to CEBPB
- CREB1 leads to CEBPB
- ZNF423 leads to PPARG
- EBF1 leads to PPARG
- TLE3 inhibits WNT10B
- TLE3 leads to Differentiated adipocyte
- DDIT3 inhibits CEBPB
- DDIT3 inhibits CEBPD
- KLF5 leads to PPARG
- KLF2 inhibits PPARG
- Glucocorticoids leads to NR3C1 (dashed line)
- NR3C1 leads to CEBPB
- NR3C1 leads to CEBPD
- NR3C1 leads to PPARG
- KLF15 leads to Differentiated adipocyte
- KLF15 leads to PPARG
- STAT5B leads to PPARG
- IRF4 inhibits Differentiated adipocyte
- INS leads to CREB1 (dashed line)
- INS -- FOXO1
- INS leads to SREBF1
- FOXO1 inhibits PPARG
- FBS leads to STAT5A (dashed line)
- STAT5A leads to PPARG

Genes and proteins (32): WNT10B, EBF1, SREBF1, CEBPA, CEBPB, MECOM, RORA, DDIT3, CREB1, IRF3, STAT5B, KLF15, KLF5, GATA2, TCF7L1, ZNF423, EGR2, GATA3, NR2F2, PPARG, NR1H3, CEBPD, CTNNA1, KLF4, RARA, FOXO1, STAT5A, TLE3, INS, NR3C1, IRF4, KLF2

Metabolites: FBS, cAMP (CHEBI:17489), Glucocorticoids (CHEBI:24261)

Diagram labels: Preadipocyte
Literature for components:
- TLE3: PMID 21459326
References:
- Gubelmann C et al. (2014) Identification of the transcription factor ZEB1 as a central component of the adipogenic gene regulatory network. Elife. PMID 25163748
- Siersbæk R et al. (2012) Transcriptional networks and chromatin remodeling controlling adipogenesis. Trends Endocrinol Metab. PMID 22079269
- Rosen ED et al. (2000) Molecular regulation of adipogenesis. Annu Rev Cell Dev Biol. PMID 11031233
- Rosen ED et al. (2006) Adipocyte differentiation from the inside out. Nat Rev Mol Cell Biol. PMID 17139329
- Villanueva CJ et al. (2011) TLE3 Is a Dual-Function Transcriptional Coregulator of Adipogenesis. Cell Metab. PMID 21459326